Organism: Methylococcus capsulatus str. Bath. Proteins placed by automatic annotation (unreviewed entries).

Sub-pathway: N(2)-acetyl-L-ornithine from L-glutamate
Step 1 of 4: amino-acid N-acetyltransferase (EC 2.3.1.1). Genes: argA (MCA2084, Q606D4)
  L-glutamate + acetyl-CoA = N-acetyl-L-glutamate + CoA + H(+) [RHEA:24292]
Step 3 of 4: N-acetyl-gamma-glutamyl-phosphate reductase (EC 1.2.1.38). Genes: argC (MCA0700, Q60AY7)
  N-acetyl-L-glutamate 5-semialdehyde + phosphate + NADP(+) = N-acetyl-L-glutamyl 5-phosphate + NADPH + H(+) [RHEA:21588]
Step 4 of 4: acetylornithine transaminase (EC 2.6.1.11). Genes: argD (MCA2079, Q606D9)
  N(2)-acetyl-L-ornithine + 2-oxoglutarate = N-acetyl-L-glutamate 5-semialdehyde + L-glutamate [RHEA:18049]

Sub-pathway: carbamoyl phosphate from bicarbonate
Step 1 of 1: carbamoyl-phosphate synthase (glutamine-hydrolyzing) (EC 6.3.5.5). Genes: carA (MCA1853, Q607A8)
  hydrogencarbonate + L-glutamine + 2 ATP + H2O = carbamoyl phosphate + L-glutamate + 2 ADP + phosphate + 2 H(+) [RHEA:18633]
  L-glutamine + H2O = L-glutamate + NH4(+) [RHEA:15889]
Step 1 of 1: carbamoyl-phosphate synthase (glutamine-hydrolyzing) (EC 6.3.5.5); carbamoyl-phosphate synthase (ammonia) (EC 6.3.4.16). Genes: carB (MCA1852, Q607A9)
  hydrogencarbonate + L-glutamine + 2 ATP + H2O = carbamoyl phosphate + L-glutamate + 2 ADP + phosphate + 2 H(+) [RHEA:18633]
  hydrogencarbonate + NH4(+) + 2 ATP = carbamoyl phosphate + 2 ADP + phosphate + 2 H(+) [RHEA:18029]

Pathway: L-arginine biosynthesis (amino-acid biosynthesis) in Methylococcus capsulatus str. Bath.
